A KEGG organism pathway
Organism: Natronosporangium hydrolyticum (Prokaryotes > Bacteria > Actinomycetota > Natronosporangium)
Projected from a reference pathway through KEGG orthologs, so not all of it need apply to this organism.

## Reactions
2,7-Dihydroxy-5-methyl-1-naphthoate => 2-Hydroxy-7-methoxy-5-methyl-1-naphthoate. S-Adenosyl-L-methionine + 2,7-Dihydroxy-5-methyl-1-naphthoate <=> S-Adenosyl-L-homocysteine + 2-Hydroxy-7-methoxy-5-methyl-1-naphthoate (R10963, EC 2.1.1.303). Catalysed by 2,7-dihydroxy-5-methyl-1-naphthoate 7-O-methyltransferase: JQS43_20915.

## Other genes on the map
JQS43_08100: epoxide hydrolase [K21159]

## Compounds on the reference map, across all species
L-Tyrosine; Malonyl-CoA; Chorismate; D-Mannose 1-phosphate; 6-Methylsalicylate; C-1027 Chromophore; Aromatized C-1027 chromophore; dTDP-4-dimethylamino-4,6-dideoxy-5-C-methyl-D-allose; 3,4-Dihydro-7-methoxy-2-methylene-3-oxo-2H-1,4-benzoxazine-5-carbonyl-CoA; (S)-3-Chloro-4,5-dihydroxy-beta-phenylalanyl-[pcp]; 3,4-Dihydro-7-methoxy-2-methylene-3-oxo-2H-1,4-benzoxazine-5-carboxylic acid; Calicheamicin gamma(1)I; Neocarzinostatin chromophore; 2-Amino-2-deoxyisochorismate; 3-(1-Carboxyvinyloxy)anthranilate; (S)-3-Chloro-beta-tyrosyl-[pcp]; 2-Hydroxy-7-methoxy-5-methyl-1-naphthoate; 2-Hydroxy-7-methoxy-5-methyl-1-naphthoyl-CoA; 2-Hydroxy-5-methyl-1-naphthoate; 2,7-Dihydroxy-5-methyl-1-naphthoate; Maduropeptin chromophore; Kedarcidin chromophore; 3,4-Dihydro-2-methylene-3-oxo-2H-1,4-benzoxazine-5-carboxylate; 3,4-Dihydro-7-hydroxy-2-methylene-3-oxo-2H-1,4-benzoxazine-5-carboxylate; (S)-beta-Tyrosine; (S)-beta-Tyrosyl-[pcp]; 3-(4-Hydroxyphenyl)-3-oxopropanoyl-[pcp]; 6-Methylsalicylyl-CoA; 3,6-Dimethylsalicylyl-CoA; NDP-D-mannose; NDP-4-oxo-6-deoxy-D-mannose; NDP-2,6-dideoxy-D-glycero-hex-2-enos-4-ulose; NDP-2-amino-4-oxo-2,6-dideoxy-D-galactose; NDP-2-amino-2,6-dideoxy-D-galactose; NDP-2-methylamino-2,6-dideoxy-D-galactose; 3,6,8-Trihydroxy-2-naphthoate; 3,6,7,8-Tetrahydroxy-2-naphthoate; 3-Hydroxy-6,7,8-trimethoxy-2-naphthoate; 3-Hydroxy-7,8-dimethoxy-6-isopropoxy-2-naphthoate; 3-Hydroxy-7,8-dimethoxy-6-isopropoxy-2-naphthoyl-CoA; Azatyrosine; (R)-2-Aza-beta-tyrosine; (R)-2-Aza-beta-tyrosyl-[pcp]; (R)-2-Aza-3-chloro-beta-tyrosyl-[pcp]; Calicheamicinone; Calicheamicin T0; 4-Deoxy-4-thio-alpha-D-digitoxosyl-calicheamicin T0; Calicheamicin PsAg; Calicheamicin alpha1(I); Calicheamicin alpha3(I); Orsellinate-[acp]; 2-Methoxyorsellinate-[acp]; 5-Iodo-2-methoxyorsellinate-[acp]; 3-Hydroxy-5-iodo-2-methoxyorsellinate-[acp]; 5-Iodo-2,3-dimethoxyorsellinate-[acp]; dTDP-4-hydroxyamino-4,6-dideoxy-alpha-D-glucose; dTDP-4-deoxy-4-thio-alpha-D-digitoxose; dTDP-3-O-methyl-beta-L-rhamnose; dTDP-4-ethylamino-3-O-methyl-2,4-dideoxy-L-threo-pentopyranose; 3-Hydroxyhexadeca-4,6,8,10,12,14-hexaenoyl-[acp]; 1,3,5,7,9,11,13-Pentadecaheptaene; 3-(2-Chloro-3-hydroxy-4-methoxyphenyl)-3-hydroxypropanoyl-[pcp]; dTDP-madurosamine

Name of this pathway: Biosynthesis of enediyne antibiotics - Natronosporangium hydrolyticum
KEGG pathway nhy01059
Class: Metabolism > Metabolism of terpenoids and polyketides

Enediyne natural products are potent antitumor antibiotics produced by a variety of Actinomycetes. Enediyne has a unique structure consisting of three building blocks: aromatic, sugar and enediyne core. The enediyne core contains two acetylenic groups conjugated to a double bond in a 9- or 10-membered ring, and it is synthesized by an iterative type I polyketide synthase and other tailoring proteins. The 10-membered enediyne such as calicheamicin also contains an allylic trisulfide group, which acts as a trigger for diradical formation. This diagram shows the biosynthesis of C-1027, maduropeptin, neocarzinostatin, kedarcidin and calicheamicin. Some aromatic moieties are synthesized via iterative type I polyketide synthases, and others are derived from chorismate and aromatic amino acids such as tyrosine and azatyrosine. Finally, the aromatic and sugar building blocks are attached to the enediyne core by acyltransferases, condensation enzymes and glucosyltransferases.

## Related pathways
Phenylalanine, tyrosine and tryptophan biosynthesis; Polyketide sugar unit biosynthesis; Pyruvate metabolism
